AGORA2 Acinetobacter baumannii AB31: Vitamin B12 metabolism
Organism: Acinetobacter baumannii AB31
12 reactions and 4 genes.

1. Cobinamide adenyltransferase (CBIAT), EC 2.5.1.17
   ATP + Cobinamide + H+ <=> Adenosyl cobinamide + triphosphate(5-)  (cytosol)

2. Adenosyl cobinamide kinase (ADOCBIK), EC 2.7.1.156
   Adenosyl cobinamide + ATP => Adenosyl cobinamide phosphate + ADP + H+  (cytosol)
   Genes: Acinetobacter_baumannii_AB31__.RAST.CDS.2042

3. Adenosyl cobinamide phosphate guanyltransferase (ACBIPGT), EC 2.7.1.156
   Adenosyl cobinamide phosphate + GTP + H+ => Adenosine-GDP-cobinamide + Diphosphate  (cytosol)
   Genes: Acinetobacter_baumannii_AB31__.RAST.CDS.2042

4. Adenosylcobalamin 5-phosphate synthase (ADOCBLS), EC 3.1.3.73
   Adenosine-GDP-cobinamide + N1-(alpha-D-ribosyl)-5,6-dimethylbenzimidazole => Adenosylcobalamin + GMP + H+  (cytosol)
   Genes: Acinetobacter_baumannii_AB31__.RAST.CDS.2046

5. Adenosyl cobinamide kinase (GTP) (ADOCBIK2), EC 2.7.1.156
   Adenosyl cobinamide + GTP => Adenosyl cobinamide phosphate + GDP + H+  (cytosol)
   Genes: Acinetobacter_baumannii_AB31__.RAST.CDS.2042

6. Oxygen Independent coproporphyrinogen-III oxidase (CPPPGO2), EC 1.3.99.22
   2 S-Adenosyl-L-methionine + Coproporphyrinogen III => 2 CO2 + 2 5-Deoxyadenosine + 2 L-methionine + Protoporphyrinogen IX  (cytosol)

7. protoporphyrinogen oxidase (anaerobic) (PPPGO3), EC 1.3.3.4
   3 Fumarate + Protoporphyrinogen IX => Protoporphyrin + 3 Succinate  (cytosol)

8. alpha-ribazole 5-phosphate phosphatase (RZ5PP), EC 3.1.3.-
   N1-(5-Phospho-alpha-D-ribosyl)-5,6-dimethylbenzimidazole + H2O => phosphate + N1-(alpha-D-ribosyl)-5,6-dimethylbenzimidazole  (cytosol)
   Genes: Acinetobacter_baumannii_AB31__.RAST.CDS.2044

9. S adenosyl L methionine uroporphyrinogen III C methyltransferase (UPP3MT3)
   S-Adenosyl-L-methionine + Uroporphyrinogen III <=> S-Adenosyl-L-homocysteine + H+ + Precorrin 1  (cytosol)
   Genes: Acinetobacter_baumannii_AB31__.RAST.CDS.2213

10. S adenosyl L methionine precorrin 1 C methyltransferase (P1CM)
   S-Adenosyl-L-methionine + Precorrin 1 <=> S-Adenosyl-L-homocysteine + dihydrosirohydrochlorin  (cytosol)
   Genes: Acinetobacter_baumannii_AB31__.RAST.CDS.2213

11. sirohydrochlorin dehydrogenase (NAD) (SHCHD2), EC 1.3.1.76, 2.1.1.107
   dihydrosirohydrochlorin + NAD+ => H+ + NADH + sirohydrochlorin  (cytosol)

12. sirohydrochlorin ferrochelatase (SHCHF), EC 2.1.1.107, 1.3.1.76, 4.99.1.4
   Fe2+ + sirohydrochlorin => 3 H+ + Siroheme  (cytosol)
   Genes: Acinetobacter_baumannii_AB31__.RAST.CDS.2213

Genes: Acinetobacter_baumannii_AB31__.RAST.CDS.2042, Acinetobacter_baumannii_AB31__.RAST.CDS.2046, Acinetobacter_baumannii_AB31__.RAST.CDS.2213, Acinetobacter_baumannii_AB31__.RAST.CDS.2044